Menaquinone biosynthesis in Pseudodesulfovibrio piezophilus C1TLV30

Class: Quinol/quinone metabolism. Proteins placed by automatic annotation (unreviewed entries).

Sub-pathway: menaquinol from 1,4-dihydroxy-2-naphthoate
Step 2 of 2: demethylmenaquinone methyltransferase (EC 2.1.1.163). Genes: menG (BN4_11675, M1WM34)
  a 2-demethylmenaquinol + S-adenosyl-L-methionine = a menaquinol + S-adenosyl-L-homocysteine + H(+) [RHEA:42640]

Not placed at a step:
Member: futalosine hydrolase (EC 3.2.2.26). Genes: mqnB (BN4_11672, M1WSJ0)
  futalosine + H2O = dehypoxanthine futalosine + hypoxanthine [RHEA:25904]
Member: aminodeoxyfutalosine synthase (EC 2.5.1.120). Genes: mqnE (BN4_20498, M1WNS8)
  3-[(1-carboxyvinyl)-oxy]benzoate + S-adenosyl-L-methionine + H2O = 6-amino-6-deoxyfutalosine + hydrogencarbonate + L-methionine + H(+) [RHEA:33075]
Member: cyclic dehypoxanthinyl futalosine synthase (EC 1.21.98.1). Genes: mqnC (BN4_20497, M1WT25)
  dehypoxanthine futalosine + S-adenosyl-L-methionine = cyclic dehypoxanthinylfutalosinate + 5'-deoxyadenosine + L-methionine + H(+) [RHEA:33083]
Member: 5,8-dihydroxy-2-naphthoate synthase (EC 4.1.99.29). Genes: mqnD (BN4_20500, M1WUC8)
  cyclic dehypoxanthinylfutalosinate = 1,4-dihydroxy-6-naphthoate + dihydroxyacetone [RHEA:33087]
Member: chorismate dehydratase (EC 4.2.1.151). Genes: mqnA (BN4_20496, M1WYT0)
  chorismate = 3-[(1-carboxyvinyl)-oxy]benzoate + H2O [RHEA:40051]
